Organism: Paramesorhizobium salinisoli. Proteins placed by automatic annotation (unreviewed entries).

Member: D-alanine--D-alanine ligase (EC 6.3.2.4). Genes: ddl (DUT91_01280, A0A368K7X6)
  2 D-alanine + ATP = D-alanyl-D-alanine + ADP + phosphate + H(+) [RHEA:11224]
Member: UDP-N-acetylmuramate dehydrogenase (EC 1.3.1.98). Genes: murB (DUT91_01285, A0A368K7X2)
  UDP-N-acetyl-alpha-D-muramate + NADP(+) = UDP-N-acetyl-3-O-(1-carboxyvinyl)-alpha-D-glucosamine + NADPH + H(+) [RHEA:12248]
Member: glutamate racemase (EC 5.1.1.3). Genes: murI (DUT91_09130, A0A368K925)
  L-glutamate = D-glutamate [RHEA:12813]
Member: UDP-N-acetylmuramoyl-L-alanine--D-glutamate ligase (EC 6.3.2.9). Genes: murD (DUT91_01305, A0A368K8C0)
  UDP-N-acetyl-alpha-D-muramoyl-L-alanine + D-glutamate + ATP = UDP-N-acetyl-alpha-D-muramoyl-L-alanyl-D-glutamate + ADP + phosphate + H(+) [RHEA:16429]
Member: UDP-N-acetylglucosamine 1-carboxyvinyltransferase (EC 2.5.1.7). Genes: murA (DUT91_02770, A0A368K912)
  phosphoenolpyruvate + UDP-N-acetyl-alpha-D-glucosamine = UDP-N-acetyl-3-O-(1-carboxyvinyl)-alpha-D-glucosamine + phosphate [RHEA:18681]
Member: UDP-N-acetylmuramate--L-alanine ligase (EC 6.3.2.8). Genes: murC (DUT91_01290, A0A368K7X1)
  UDP-N-acetyl-alpha-D-muramate + L-alanine + ATP = UDP-N-acetyl-alpha-D-muramoyl-L-alanine + ADP + phosphate + H(+) [RHEA:23372]
Member: UDP-N-acetylmuramoyl-L-alanyl-D-glutamate--2,6-diaminopimelate ligase (EC 6.3.2.13). Genes: murE (DUT91_01320, A0A368K8C4)
  UDP-N-acetyl-alpha-D-muramoyl-L-alanyl-D-glutamate + meso-2,6-diaminopimelate + ATP = UDP-N-acetyl-alpha-D-muramoyl-L-alanyl-gamma-D-glutamyl-meso-2,6-diaminopimelate + ADP + phosphate + H(+) [RHEA:23676]
Member: peptidoglycan glycosyltransferase (EC 2.4.99.28). Genes: DUT91_13405 (A0A368K267), DUT91_07270 (A0A368K4M8), mtgA (DUT91_10140, A0A368K6I5), DUT91_05550 (A0A368K921)
  [GlcNAc-(1->4)-Mur2Ac(oyl-L-Ala-gamma-D-Glu-L-Lys-D-Ala-D-Ala)](n)-di-trans,octa-cis-undecaprenyl diphosphate + beta-D-GlcNAc-(1->4)-Mur2Ac(oyl-L-Ala-gamma-D-Glu-L-Lys-D-Ala-D-Ala)-di-trans,octa-cis-undecaprenyl diphosphate = [GlcNAc-(1->4)-Mur2Ac(oyl-L-Ala-gamma-D-Glu-L-Lys-D-Ala-D-Ala)](n+1)-di-trans,octa-cis-undecaprenyl diphosphate + di-trans,octa-cis-undecaprenyl diphosphate + H(+) [RHEA:23708]
Member: UDP-N-acetylmuramoyl-tripeptide--D-alanyl-D-alanine ligase (EC 6.3.2.10). Genes: murF (DUT91_01315, A0A368KAE4)
  D-alanyl-D-alanine + UDP-N-acetyl-alpha-D-muramoyl-L-alanyl-gamma-D-glutamyl-meso-2,6-diaminopimelate + ATP = UDP-N-acetyl-alpha-D-muramoyl-L-alanyl-gamma-D-glutamyl-meso-2,6-diaminopimeloyl-D-alanyl-D-alanine + ADP + phosphate + H(+) [RHEA:28374]
Member: phospho-N-acetylmuramoyl-pentapeptide-transferase (EC 2.7.8.13). Genes: mraY (DUT91_01310, A0A368KAN1)
  UDP-N-acetyl-alpha-D-muramoyl-L-alanyl-gamma-D-glutamyl-meso-2,6-diaminopimeloyl-D-alanyl-D-alanine + di-trans,octa-cis-undecaprenyl phosphate = di-trans,octa-cis-undecaprenyl diphospho-N-acetyl-alpha-D-muramoyl-L-alanyl-D-glutamyl-meso-2,6-diaminopimeloyl-D-alanyl-D-alanine + UMP [RHEA:28386]
Member: undecaprenyldiphospho-muramoylpentapeptide beta-N-acetylglucosaminyltransferase (EC 2.4.1.227). Genes: murG (DUT91_01295, A0A368K7Y7)
  di-trans,octa-cis-undecaprenyl diphospho-N-acetyl-alpha-D-muramoyl-L-alanyl-D-glutamyl-meso-2,6-diaminopimeloyl-D-alanyl-D-alanine + UDP-N-acetyl-alpha-D-glucosamine = di-trans,octa-cis-undecaprenyl diphospho-[N-acetyl-alpha-D-glucosaminyl-(1->4)]-N-acetyl-alpha-D-muramoyl-L-alanyl-D-glutamyl-meso-2,6-diaminopimeloyl-D-alanyl-D-alanine + UDP + H(+) [RHEA:31227]
Other members. Genes: DUT91_19070 (A0A368K1E7), DUT91_18335 (A0A368K1T7), DUT91_13510 (A0A368K3V1), DUT91_17880 (A0A368K3Z5), DUT91_12400 (A0A368K549), DUT91_05450 (A0A368K679), DUT91_08520 (A0A368K769), DUT91_08345 (A0A368K7D3), DUT91_03790 (A0A368K7L0), DUT91_00300 (A0A368K7U8), mviN (DUT91_05425, A0A368K8T5), DUT91_00645 (A0A368K947), DUT91_05755 (A0A368KA38)

Pathway: peptidoglycan biosynthesis (cell wall biogenesis) in Paramesorhizobium salinisoli.
